Photosynthesis > photophosphorylation > photosystem I > assembly and maintenance > assembly factor (HCF101)
Oryza sativa ssp. indica, MapMan bin assignment (PLAZA 5.0)

Identifier: 1.1.4.3.1
Parent bin: Photosynthesis > photophosphorylation > photosystem I > assembly and maintenance

Genes assigned to this bin (1):
- OsR498G0101907300.01
